# Set
Organism: Mus musculus (translated from human by orthology)
Identifier: Q9EQU5
Protein name: Protein SET

Regulation collected from pathway and interaction resources:
- Gzma (Granzyme A) inhibits Set [BioGRID, HINT, HPRD, InnateDB, SIGNOR, SPIKE; PMID 11555662, 19059912, 9256474, 19254476, 16189514]
- Csnk2a1 (Casein kinase II subunit alpha) inhibits Set [HINT, SIGNOR, SPIKE, iPTMnet; PMID 17309103, 35271311, 23374587]
- Pik3cg (Phosphatidylinositol 4,5-bisphosphate 3-kinase catalytic subunit gamma isoform) activates Set [PhosphoSite, SIGNOR, iPTMnet; PMID 21419339, 30917007, 8131851]
- Cdk1 (Cyclin-dependent kinase 1) acts on Set [InnateDB, PhosphoSite; PMID 16474839, 31097686]
- Cdk5 (Cyclin-dependent kinase 5) acts on Set [HPRD, PhosphoPoint, SPIKE; PMID 11741927, 16189514]
- Rac2 activates Set [HINT, HPRD, IntAct, SPIKE; PMID 17245428, 23195690]
- Setbp1 (SET-binding protein) activates Set [HPRD, Lit-BM-17, SIGNOR; PMID 11231286, 22566606]
- Cln8 (Protein CLN8) inhibits Set [SIGNOR; PMID 30453012]
- Csnk2a2 (Casein kinase II subunit alpha') inhibits Set [SIGNOR, iPTMnet; PMID 23374587]
- Csnk2b (Casein kinase II subunit beta) inhibits Set [SIGNOR, iPTMnet; PMID 23374587]
- Prkd2 (Serine/threonine-protein kinase D2) inhibits Set [PhosphoSite, SIGNOR, iPTMnet; PMID 23251465]
- Signalling regulators without a cited paper, each activates Set: Cdk6, Cdk7 [Wang]
- Signalling regulators without a cited paper, each inhibits Set: Hnrnpa2b1 [Wang]
- Sertad1 (SERTA domain-containing protein 1) induces transcription of Set [TRRUST; PMID 20570897]
- Phosphorylation at Ser7 by Cdk1 [PhosphoSite]
- Phosphorylation at Ser9 by Csnk2a2 [SIGNOR; PMID 23374587]; Csnk2b [SIGNOR; PMID 23374587]; Csnk2a1 [PhosphoSite, SIGNOR; PMID 23374587]; Pik3cg [PhosphoSite]
- Phosphorylation at Ser93 by Pik3cg [PhosphoSite]
- Phosphorylation at Ser171 by Prkd2 [PhosphoSite]
- Binding partners, no direction known: Anp32a [BioGRID, HINT, HPRD, InnateDB, SPIKE; PMID 17142970, 11163245, 11555662, 11909973, 16713569]; Apex1 [HPRD, SPIKE; PMID 12524539, 12628186, 16189514]; Cdk5r1 [HPRD, SPIKE; PMID 11741927, 16189514]; Cdkn1a [BioGRID, HINT, HPRD, InnateDB, SPIKE; PMID 12407107, 16474839, 16189514]; Gzmk [HINT, InnateDB; PMID 17008916, 19059912, 20876349]; H1-1 [BioGRID, HINT; PMID 21940793, 30902546, 33961781]; Hmgb2 [Cui2007, HPRD, SPIKE, Wang; PMID 11909973, 16189514]; Kmt2a [HINT, HPRD, Lit-BM-17, MPPI; PMID 33961781, 9353299]; Ppp2r1b [HPRD, MPPI; PMID 9353299]; Ptma [HPRD, Lit-BM-17, SPIKE; PMID 15556635, 16189514]; Repin1 [HINT, HuRI; PMID 33961781]; Set [BioGRID, DIP, HINT, HPRD; PMID 10390352, 10490631, 17360516, 12524539, 17245428]; Sgo2b [HINT, HuRI, SPIKE; PMID 16541025, 33961781, 17145710]; Taf1a [HINT, HPRD, SPIKE; PMID 11163245, 17318177, 16189514]; Taf1c [IntAct, SPIKE; PMID 17318177]; Tbp [IntAct, SPIKE; PMID 17318177]; Thap7 [HPRD, HuRI, IntAct, SPIKE; PMID 16189514, 21988832, 25416956, 31515488]; Ubtf [IntAct, Lit-BM-17, SPIKE; PMID 17318177]